# Sphingobacterium faecium WB8

Carbohydrate-active enzymes of this genome, by CAZy family (locus or protein name [GenBank protein]).
Taxonomy ID: 34087
Lineage: cellular organisms; Bacteria; Pseudomonadati; FCB group; Bacteroidota/Chlorobiota group; Bacteroidota; Sphingobacteriia; Sphingobacteriales; Sphingobacteriaceae; Sphingobacterium
Glycoside Hydrolases (GH) in 126 proteins; GlycosylTransferases (GT) in 55 proteins; Polysaccharide Lyases (PL) in 3 proteins; Carbohydrate Esterases (CE) in 16 proteins; Carbohydrate-Binding Modules (CBM) in 21 proteins

GH1
  QG727_17645 [WGQ13845.1]
  QG727_21360 [WGQ14559.1]
GH2
  QG727_08835 [WGQ16478.1]
  QG727_18075 [WGQ16989.1]
  QG727_14595 [WGQ13255.1]
  QG727_17065 [WGQ13729.1]
  QG727_12915 [WGQ12927.1]
GH2+CBM32
  QG727_08330 [WGQ16387.1]
GH3
  QG727_08035 [WGQ16333.1]
  QG727_11700 [WGQ12691.1]
  QG727_00335 (BglX) [WGQ14864.1]
GH9
  QG727_13820 [WGQ13105.1]
GH10
  QG727_01585 [WGQ15111.1]
GH10+GH10
  QG727_01545 [WGQ15103.1]
GH13
  QG727_07055 [WGQ16151.1]
GH15
  QG727_00460 [WGQ14889.1]
GH16
  QG727_06385 [WGQ16021.1]
  QG727_00890 [WGQ14973.1]
GH16+CBM16
  QG727_17855 [WGQ13887.1]
GH16+GH43
  QG727_13255 [WGQ12994.1]
GH20
  QG727_08085 [WGQ16343.1]
  QG727_08450 [WGQ16411.1]
  QG727_15185 [WGQ13367.1]
  QG727_10300 [WGQ16973.1]
  QG727_00215 [WGQ14840.1]
  QG727_00905 [WGQ14976.1]
  QG727_10120 [WGQ16728.1]
GH23
  QG727_15435 [WGQ13411.1]
GH23+CBM50+CBM50
  QG727_15845 [WGQ13490.1]
GH24
  QG727_03960 [WGQ15566.1]
  QG727_16025 [WGQ13526.1]
GH25
  QG727_05585 [WGQ15874.1]
GH26
  QG727_04545 [WGQ15677.1]
  QG727_17100 [WGQ13736.1]
GH28
  QG727_09805 [WGQ16666.1]
  QG727_14600 [WGQ13256.1]
GH29
  QG727_00210 [WGQ14839.1]
  QG727_08010 [WGQ16328.1]
  QG727_19370 [WGQ14175.1]
  QG727_00910 (fragment) [WGQ14977.1]
  QG727_16495 [WGQ13618.1]
  QG727_08070 [WGQ16340.1]
  QG727_00115 [WGQ14822.1]
  QG727_00230 [WGQ14843.1]
  QG727_12755 [WGQ12896.1]
GH29+CBM32
  QG727_17970 [WGQ13910.1]
  QG727_14310 [WGQ13199.1]
GH30
  QG727_13525 [WGQ13048.1]
GH31
  QG727_03775 [WGQ15530.1]
GH31+CBM32
  QG727_05330 [WGQ15825.1]
GH32
  QG727_16450 [WGQ13609.1]
GH33
  QG727_08030 [WGQ16332.1]
  QG727_10305 [WGQ16764.1]
GH43
  QG727_13250 [WGQ12993.1]
  QG727_18080 [WGQ13931.1]
  QG727_01580 [WGQ15110.1]
  QG727_22510 [WGQ14782.1]
  QG727_21590 [WGQ14603.1]
  QG727_01605 [WGQ15115.1]
  QG727_22505 [WGQ14781.1]
  QG727_14590 [WGQ13254.1]
GH43+CBM32
  QG727_13310 [WGQ13005.1]
GH43+CBM6
  QG727_04280 [WGQ15627.1]
  QG727_01595 [WGQ15113.1]
GH43+CBM91
  QG727_01600 [WGQ15114.1]
  QG727_01570 [WGQ15108.1]
GH43+GH43
  QG727_17060 [WGQ13728.1]
  QG727_21595 [WGQ14604.1]
GH51
  QG727_21585 [WGQ14602.1]
  QG727_21580 [WGQ14601.1]
GH53
  QG727_04460 [WGQ15660.1]
GH65
  QG727_07045 [WGQ16149.1]
GH67
  QG727_01575 [WGQ15109.1]
GH73
  QG727_10745 [WGQ16848.1]
GH73+CBM50
  QG727_10750 [WGQ16849.1]
GH76
  QG727_18030 [WGQ13922.1]
  QG727_14395 [WGQ13216.1]
GH78
  QG727_16815 [WGQ13681.1]
GH84
  QG727_14760 [WGQ13283.1]
  QG727_10110 [WGQ16727.1]
GH88
  QG727_09075 [WGQ16971.1]
  QG727_09050 [WGQ16518.1]
GH92
  QG727_13505 [WGQ13044.1]
  QG727_10935 [WGQ16882.1]
  QG727_01710 [WGQ15136.1]
  QG727_17035 [WGQ13723.1]
  QG727_02430 [WGQ15273.1]
  QG727_13465 [WGQ13036.1]
  QG727_07970 [WGQ16320.1]
  QG727_13475 [WGQ13038.1]
GH95
  QG727_01625 [WGQ15119.1]
  QG727_14315 [WGQ13200.1]
GH97
  QG727_21600 [WGQ14605.1]
GH105
  QG727_14620 [WGQ13260.1]
  QG727_09810 [WGQ16667.1]
  QG727_14585 [WGQ13253.1]
  QG727_14530 [WGQ13242.1]
GH106
  QG727_14630 [WGQ13262.1]
GH109
  QG727_05565 [WGQ15870.1]
  QG727_08465 [WGQ16414.1]
GH110
  QG727_00815 [WGQ14958.1]
GH115
  QG727_04300 [WGQ15631.1]
GH123
  QG727_13920 [WGQ13122.1]
GH125
  QG727_05300 [WGQ15819.1]
GH130
  QG727_04555 [WGQ15679.1]
  QG727_12645 [WGQ12875.1]
  QG727_20410 [WGQ14373.1]
GH144
  QG727_00330 [WGQ14863.1]
  QG727_00725 [WGQ14941.1]
GH146
  QG727_21545 [WGQ14595.1]
  QG727_13305 [WGQ13004.1]
GH147
  QG727_04480 [WGQ15664.1]
GH154
  QG727_14545 [WGQ13245.1]
  QG727_09055 [WGQ16519.1]
  QG727_14535 [WGQ13243.1]
GH158+GH16
  QG727_01685 [WGQ15131.1]
GH163
  QG727_12790 [WGQ12903.1]
GH171
  QG727_12860 [WGQ12917.1]
  QG727_13780 [WGQ13097.1]
GH177
  QG727_05110 [WGQ15782.1]
  QG727_03670 [WGQ15512.1]
GT1
  QG727_01930 [WGQ15180.1]
GT2
  QG727_12780 [WGQ12901.1]
  QG727_11940 [WGQ12739.1]
  QG727_11820 [WGQ12715.1]
  QG727_15080 [WGQ13346.1]
  QG727_17750 [WGQ13866.1]
  QG727_03535 [WGQ15485.1]
  QG727_03810 [WGQ16958.1]
  QG727_11860 [WGQ12723.1]
  QG727_11865 [WGQ12724.1]
  QG727_11935 (fragment) [WGQ12738.1]
  QG727_11825 [WGQ12716.1]
  QG727_15065 [WGQ13343.1]
  QG727_11630 [WGQ12677.1]
  QG727_00990 [WGQ14993.1]
  QG727_21380 [WGQ14563.1]
  QG727_08855 [WGQ16482.1]
  QG727_15085 [WGQ13347.1]
  QG727_21850 [WGQ14655.1]
  QG727_11840 [WGQ12719.1]
GT4
  QG727_11830 [WGQ12717.1]
  QG727_15070 [WGQ13344.1]
  QG727_15100 [WGQ13350.1]
  QG727_08535 [WGQ16418.1]
  QG727_15090 [WGQ13348.1]
  QG727_08525 [WGQ16416.1]
  QG727_20415 [WGQ14374.1]
  QG727_00790 [WGQ14953.1]
  QG727_03805 [WGQ15536.1]
  QG727_16980 [WGQ13713.1]
  QG727_07410 (BshA) [WGQ16211.1]
  QG727_14955 [WGQ13322.1]
  QG727_11945 [WGQ12740.1]
  QG727_21350 [WGQ14557.1]
  QG727_15075 [WGQ13345.1]
  QG727_11965 [WGQ12744.1]
  QG727_15095 [WGQ13349.1]
  QG727_19510 [WGQ14203.1]
GT5
  QG727_14695 (fragment) [WGQ13275.1]
  QG727_03765 [WGQ16957.1]
GT19
  QG727_02820 (LpxB) [WGQ15348.1]
GT20
  QG727_00455 [WGQ14888.1]
GT28
  QG727_06660 (MurG) [WGQ16074.1]
GT30
  QG727_09525 [WGQ16611.1]
GT51
  QG727_02305 [WGQ15248.1]
  QG727_14710 [WGQ13278.1]
  QG727_13990 [WGQ13135.1]
  QG727_07875 (MtgA) [WGQ16301.1]
GT71
  QG727_20970 (fragment) [WGQ14483.1]
GT119
  QG727_06665 [WGQ16075.1]
  QG727_18325 (RodA) [WGQ13980.1]
GTnc
  QG727_20965 [WGQ14482.1]
  QG727_07800 [WGQ16287.1]
  QG727_15105 [WGQ13351.1]
  QG727_09930 [WGQ16691.1]
PL10
  QG727_09815 (PelA) [WGQ16668.1]
PL11
  QG727_14605 [WGQ13257.1]
PL42
  QG727_14540 [WGQ13244.1]
CE2
  QG727_04520 [WGQ15672.1]
CE4
  QG727_03085 [WGQ15397.1]
CE6
  QG727_01565 [WGQ15107.1]
CE8
  QG727_09795 [WGQ16664.1]
  QG727_09800 [WGQ16665.1]
CE9
  QG727_13750 (NagA) [WGQ13091.1]
CE11
  QG727_09675 [WGQ16640.1]
CE12
  QG727_14580 [WGQ13252.1]
  QG727_14615 [WGQ13259.1]
  QG727_09845 [WGQ16674.1]
  QG727_14610 [WGQ13258.1]
CE14
  QG727_22010 (Bshb1) [WGQ16999.1]
CE20
  QG727_01610 [WGQ15116.1]
  QG727_10290 [WGQ16762.1]
CEnc
  QG727_13825 [WGQ13106.1]
CBM13
  QG727_17670 [WGQ13850.1]
CBM32
  QG727_08640 [WGQ16439.1]
  QG727_03165 [WGQ15413.1]
CBM32+GH29
  QG727_17960 [WGQ13908.1]
CBM48+CEnc
  QG727_05405 [WGQ15838.1]
CBM48+GH13
  QG727_03770 (GlgB) [WGQ15529.1]
CBM50+CBM50
  QG727_02985 [WGQ15378.1]
CBM98+CBM48+GH13
  QG727_07075 [WGQ16155.1]